Proteasomal Pup-dependent pathway in Rhodococcus equi 103S

Class: Protein degradation. Proteins placed by automatic annotation (unreviewed entries).

Other members. Genes: prcB (REQ_23280, A0A3S5Y718), pup (REQ_23270, A0A3S5Y725), prcA (REQ_23290, A0A3S5Y734), pafA (REQ_23310, A0A3S5Y763)
